Protoporphyrin-IX biosynthesis in Carnobacterium alterfunditum

Class: Porphyrin-containing compound metabolism. Proteins placed by automatic annotation (unreviewed entries).

Sub-pathway: 5-aminolevulinate from L-glutamyl-tRNA(Glu)
Step 1 of 2: glutamyl-tRNA reductase (EC 1.2.1.70). Genes: hemA (SAMN05878443_1647, A0A1N6H5X4)
  (S)-4-amino-5-oxopentanoate + tRNA(Glu) + NADP(+) = L-glutamyl-tRNA(Glu) + NADPH + H(+) [RHEA:12344]
Step 2 of 2: glutamate-1-semialdehyde 2,1-aminomutase (EC 5.4.3.8). Genes: hemL (SAMN05878443_1646, A0A1N6H5X0), hemL (SAMN05878443_1767, A0A1N6HC96)
  (S)-4-amino-5-oxopentanoate = 5-aminolevulinate [RHEA:14265]
